Organism: Cryptosporangium phraense. Proteins placed by automatic annotation (unreviewed entries).

Sub-pathway: dimethylallyl diphosphate from (2E)-4-hydroxy-3-methylbutenyl diphosphate
Step 1 of 1: 4-hydroxy-3-methylbut-2-enyl diphosphate reductase (EC 1.17.7.4). Genes: ispH (FL583_04120, A0A545B165)
  isopentenyl diphosphate + 2 oxidized [2Fe-2S]-[ferredoxin] + H2O = (2E)-4-hydroxy-3-methylbut-2-enyl diphosphate + 2 reduced [2Fe-2S]-[ferredoxin] + 2 H(+) [RHEA:24488]
  dimethylallyl diphosphate + 2 oxidized [2Fe-2S]-[ferredoxin] + H2O = (2E)-4-hydroxy-3-methylbut-2-enyl diphosphate + 2 reduced [2Fe-2S]-[ferredoxin] + 2 H(+) [RHEA:24825]

Sub-pathway: dimethylallyl diphosphate from isopentenyl diphosphate
Step 1 of 1: isopentenyl-diphosphate Delta-isomerase (EC 5.3.3.2). Genes: idi (FL583_17585, A0A545ARG0)
  isopentenyl diphosphate = dimethylallyl diphosphate [RHEA:23284]

Pathway: dimethylallyl diphosphate biosynthesis (isoprenoid biosynthesis) in Cryptosporangium phraense.
